# Lipid metabolism > lipid degradation > fatty acid degradation > glyoxylate cycle > acetate-malate shunt > peroxisomal acetyl-CoA synthetase (ACN/BZU)

Organism: Brassica rapa
Source: MapMan bin assignment (PLAZA 5.0)

Genes assigned to this bin (1):
- BraA05t22098Z

Identifier: 5.7.3.6.6.1
Parent bin: Lipid metabolism > lipid degradation > fatty acid degradation > glyoxylate cycle > acetate-malate shunt
